# Pentose phosphate pathway - Ottowia testudinis
KEGG pathway otd00030
Organism: Ottowia testudinis (Prokaryotes > Bacteria > Betaproteobacteria > Ottowia)
Derived from the reference map by orthology, which does not show that the pathway is active here.
Class: Metabolism > Carbohydrate metabolism

## Pentose phosphate pathway, non-oxidative phase, fructose-6P => ribose-5P (module M00007, complete in this genome)
1. D-Fructose 6-phosphate + D-Glyceraldehyde 3-phosphate <=> D-Erythrose 4-phosphate + D-Xylulose 5-phosphate (R01067, EC 2.2.1.1). Catalysed by transketolase: J1M35_01310.
2. D-Erythrose 4-phosphate + D-Fructose 6-phosphate <=> Sedoheptulose 7-phosphate + D-Glyceraldehyde 3-phosphate. Sedoheptulose 7-phosphate + D-Glyceraldehyde 3-phosphate <=> D-Erythrose 4-phosphate + D-Fructose 6-phosphate (R08575, EC 2.2.1.2). Catalysed by transaldolase: tal (J1M35_04885).
3. Sedoheptulose 7-phosphate + D-Glyceraldehyde 3-phosphate <=> D-Ribose 5-phosphate + D-Xylulose 5-phosphate (R01641, EC 2.2.1.1). Catalysed by transketolase: J1M35_01310.
4. D-Xylulose 5-phosphate <=> D-Ribulose 5-phosphate. D-Ribulose 5-phosphate <=> D-Xylulose 5-phosphate (R01529, EC 5.1.3.1). Catalysed by ribulose-phosphate 3-epimerase: rpe (J1M35_02835).
5. D-Ribulose 5-phosphate <=> D-Ribose 5-phosphate. D-Ribose 5-phosphate <=> D-Ribulose 5-phosphate (R01056, EC 5.3.1.6). Catalysed by ribose 5-phosphate isomerase A: rpiA (J1M35_11215).

## Pentose phosphate pathway (Pentose phosphate cycle) (module M00004, partly present)
1. beta-D-Glucose 6-phosphate => D-Glucono-1,5-lactone 6-phosphate. Reaction R02736 or R10907. No gene is listed for this step.
2. D-Glucono-1,5-lactone 6-phosphate => 6-Phospho-D-gluconate. Reaction R02035. No gene is listed for this step.
3. 6-Phospho-D-gluconate => D-Ribulose 5-phosphate. Reaction R01528 or R10221. No gene is listed for this step.
4. D-Ribulose 5-phosphate <=> D-Xylulose 5-phosphate. Reaction R01529 (rpe), as in step 4 of module M00007.
5. From the product of step 3: D-Ribulose 5-phosphate <=> D-Ribose 5-phosphate. Reaction R01056 (rpiA), as in step 5 of module M00007.
6. D-Ribose 5-phosphate + D-Xylulose 5-phosphate <=> Sedoheptulose 7-phosphate + D-Glyceraldehyde 3-phosphate. Reaction R01641 (J1M35_01310), as in step 3 of module M00007.
7. Sedoheptulose 7-phosphate + D-Glyceraldehyde 3-phosphate <=> D-Erythrose 4-phosphate + D-Fructose 6-phosphate. Reaction R08575 (tal), as in step 2 of module M00007.
8. D-Erythrose 4-phosphate + D-Xylulose 5-phosphate <=> D-Fructose 6-phosphate + D-Glyceraldehyde 3-phosphate. Reaction R01067 (J1M35_01310), as in step 1 of module M00007.
9. D-Fructose 6-phosphate <=> alpha-D-Glucose 6-phosphate. alpha-D-Glucose 6-phosphate <=> D-Fructose 6-phosphate (R13199, EC 5.3.1.9). Catalysed by glucose-6-phosphate isomerase: pgi (J1M35_04890).
10. alpha-D-Glucose 6-phosphate <=> beta-D-Glucose 6-phosphate (R02739, EC 5.3.1.9). Catalysed by glucose-6-phosphate isomerase: pgi.

## Entner-Doudoroff pathway, glucose-6P => glyceraldehyde-3P + pyruvate (module M00008, partly present)
1. beta-D-Glucose 6-phosphate => D-Glucono-1,5-lactone 6-phosphate. Reaction R02736. No gene is listed for this step.
2. D-Glucono-1,5-lactone 6-phosphate => 6-Phospho-D-gluconate. Reaction R02035. No gene is listed for this step.
3. 6-Phospho-D-gluconate => 2-Dehydro-3-deoxy-6-phospho-D-gluconate. 6-Phospho-D-gluconate <=> 2-Dehydro-3-deoxy-6-phospho-D-gluconate + H2O (R02036, EC 4.2.1.12). Catalysed by phosphogluconate dehydratase: J1M35_16625.
4. 2-Dehydro-3-deoxy-6-phospho-D-gluconate <=> D-Glyceraldehyde 3-phosphate + Pyruvate (R05605, EC 4.1.2.14). Catalysed by 2-dehydro-3-deoxyphosphogluconate aldolase / (4S)-4-hydroxy-2-oxoglutarate aldolase: eda (J1M35_16620).

## Further reactions
- D-Fructose 1,6-bisphosphate <=> D-Glyceraldehyde 3-phosphate. D-Fructose 1,6-bisphosphate <=> Glycerone phosphate + D-Glyceraldehyde 3-phosphate (R01068, EC 4.1.2.13). Catalysed by fructose-bisphosphate aldolase, class II: J1M35_01555.
- D-Ribose 5-phosphate <=> 5-Phospho-alpha-D-ribose 1-diphosphate. ATP + D-Ribose 5-phosphate <=> AMP + 5-Phospho-alpha-D-ribose 1-diphosphate (R01049, EC 2.7.6.1). Catalysed by ribose-phosphate pyrophosphokinase: J1M35_07060.
- D-Fructose 1,6-bisphosphate => D-Fructose 6-phosphate. D-Fructose 1,6-bisphosphate + H2O <=> D-Fructose 6-phosphate + Orthophosphate (R00762, EC 3.1.3.11). Catalysed by fructose-1,6-bisphosphatase I: J1M35_07655.
- alpha-D-Glucose 6-phosphate <=> beta-D-Fructose 6-phosphate (R02740, EC 5.3.1.9). Catalysed by glucose-6-phosphate isomerase: pgi.
- D-Gluconic acid => 6-Phospho-D-gluconate. ATP + D-Gluconic acid <=> ADP + 6-Phospho-D-gluconate (R01737, EC 2.7.1.12). Catalysed by gluconokinase: J1M35_16635.
- D-Gluconic acid <=> 2-Keto-D-gluconic acid. D-Gluconic acid + NADP+ <=> 2-Keto-D-gluconic acid + NADPH + H+ (R01739, EC 1.1.1.215). Catalysed by glyoxylate/hydroxypyruvate/2-ketogluconate reductase: J1M35_12455.
- D-Glycerate => 2-Phospho-D-glycerate. D-Glycerate + ATP <=> 2-Phospho-D-glycerate + ADP (R08572, EC 2.7.1.165). Catalysed by glycerate 2-kinase: J1M35_06225.

## Modules complete in this genome
- PRPP biosynthesis, ribose-5P => PRPP (M00005)
- Pentose phosphate pathway, non-oxidative phase, fructose-6P => ribose-5P (M00007)
